Pathway: Histidine metabolism - Verrucomicrobium sp. GAS474
KEGG pathway veg00340
Organism: Verrucomicrobium sp. GAS474 (Prokaryotes > Bacteria > Verrucomicrobiota > Verrucomicrobium)
Projected from a reference pathway through KEGG orthologs, so not all of it need apply to this organism.
Class: Metabolism > Amino acid metabolism

Histidine biosynthesis, PRPP => histidine (module M00026, partly present):
Step 1: 5-Phospho-alpha-D-ribose 1-diphosphate <=> 1-(5-Phospho-D-ribosyl)-ATP. 1-(5-Phospho-D-ribosyl)-ATP + Diphosphate <=> ATP + 5-Phospho-alpha-D-ribose 1-diphosphate (R01071, EC 2.4.2.17). Catalysed by ATP phosphoribosyltransferase: SAMN05444156_2364.
Step 2: 1-(5-Phospho-D-ribosyl)-ATP => Phosphoribosyl-AMP. Reaction R04035. No gene is listed for this step.
Step 3: Phosphoribosyl-AMP => 5-(5-Phospho-D-ribosylaminoformimino)-1-(5-phosphoribosyl)-imidazole-4-carboxamide. Phosphoribosyl-AMP + H2O <=> 5-(5-Phospho-D-ribosylaminoformimino)-1-(5-phosphoribosyl)-imidazole-4-carboxamide (R04037, EC 3.5.4.19). Catalysed by phosphoribosyl-AMP cyclohydrolase: SAMN05444156_1085.
Step 4: 5-(5-Phospho-D-ribosylaminoformimino)-1-(5-phosphoribosyl)-imidazole-4-carboxamide <=> N-(5'-Phospho-D-1'-ribulosylformimino)-5-amino-1-(5''-phospho-D-ribosyl)-4-imidazolecarboxamide (R04640, EC 5.3.1.16). Catalysed by phosphoribosylformimino-5-aminoimidazole carboxamide ribotide isomerase: SAMN05444156_3135.
Step 5: N-(5'-Phospho-D-1'-ribulosylformimino)-5-amino-1-(5''-phospho-D-ribosyl)-4-imidazolecarboxamide => D-erythro-1-(Imidazol-4-yl)glycerol 3-phosphate. N-(5'-Phospho-D-1'-ribulosylformimino)-5-amino-1-(5''-phospho-D-ribosyl)-4-imidazolecarboxamide + L-Glutamine <=> D-erythro-1-(Imidazol-4-yl)glycerol 3-phosphate + 1-(5'-Phosphoribosyl)-5-amino-4-imidazolecarboxamide + L-Glutamate (R04558, EC 4.3.2.10). Catalysed by imidazole glycerol-phosphate synthase subunit HisF: SAMN05444156_1397; imidazole glycerol-phosphate synthase subunit HisH: SAMN05444156_3136.
Step 6: D-erythro-1-(Imidazol-4-yl)glycerol 3-phosphate => 3-(Imidazol-4-yl)-2-oxopropyl phosphate. D-erythro-1-(Imidazol-4-yl)glycerol 3-phosphate <=> 3-(Imidazol-4-yl)-2-oxopropyl phosphate + H2O (R03457, EC 4.2.1.19). Catalysed by imidazoleglycerol-phosphate dehydratase: SAMN05444156_3138.
Step 7: 3-(Imidazol-4-yl)-2-oxopropyl phosphate <=> L-Histidinol phosphate. L-Histidinol phosphate + 2-Oxoglutarate <=> 3-(Imidazol-4-yl)-2-oxopropyl phosphate + L-Glutamate (R03243, EC 2.6.1.9). Catalysed by histidinol-phosphate aminotransferase: SAMN05444156_2237.
Step 8: L-Histidinol phosphate => L-Histidinol. L-Histidinol phosphate + H2O <=> L-Histidinol + Orthophosphate (R03013, EC 3.1.3.15). Catalysed by histidinol-phosphatase (PHP family): SAMN05444156_1137, SAMN05444156_2378.
Step 9: L-Histidinol => L-Histidinal. L-Histidinol + NAD+ <=> L-Histidinal + NADH + H+ (R03012, EC 1.1.1.23). Catalysed by histidinol dehydrogenase: SAMN05444156_3139.
Step 10: L-Histidinal => L-Histidine. L-Histidinal + H2O + NAD+ <=> L-Histidine + NADH + H+ (R01163, EC 1.1.1.23). Catalysed by histidinol dehydrogenase: SAMN05444156_3139.
